One subsystem of EMBL GEMs Arcobacter lanthieri AF1440, a genome-scale metabolic model of Arcobacter lanthieri AF1440: 21 reactions and 11 genes.
The model file names no subsystems; reactions are grouped by the subsystem or pathway that their identifiers have in BiGG, VMH, KEGG or MetaCyc, so a group may be only a fragment of its pathway.

reaction | equation | compartment | EC | gene rule | PMID
D alanine D alanine dipeptidase | D-Alanyl-D-alanine + H2O => 2 D-Alanine | periplasm | 3.4.13.22 | - | -
Murein D,D-endopeptidase (murein4px4px4p) (periplasm) | H2O + Three disacharide linked murein units (tetrapeptide crosslinked tetrapeptide (A2pm->D-ala) & tetrapeptide corsslinked tetrapeptide (A2pm->D-ala)) (middle of chain) => Three disacharide linked murein units (tetrapeptide crosslinked tetrapeptide (A2pm->D-ala), one uncrosslinked tetrapaptide) (middle of chain) | periplasm | - | - | -
Murein lytic transglycosylase (murein4px4p4p) (periplasm) | Three disacharide linked murein units (tetrapeptide crosslinked tetrapeptide (A2pm->D-ala), one uncrosslinked tetrapaptide) (middle of chain) => N-Acetyl-D-glucosamine(anhydrous)N-Acetylmuramyl-tetrapeptide + Two disacharide linked murein units, tetrapeptide corsslinked tetrapeptide (A2pm->D-ala) (middle of chain) | periplasm | - | ALANTH_RS07565 [WP_026807580_1] or WP_026807828.1 or mltA [WP_026808378_1] | -
N-Acetyl-D-glucosamine(anhydrous)N-Acetylmuramyl-tetrapeptide amidase (periplasm) | N-Acetyl-D-glucosamine(anhydrous)N-Acetylmuramyl-tetrapeptide + H2O => L-alanine-D-glutamate-meso-2,6-diaminoheptanedioate-D-alanine + N-Acetyl-D-glucosamine(anhydrous)N-Acetylmuramic acid | periplasm | - | - | -
GlcNAc-anhMurNAc transport in via proton symport (periplasm) | N-Acetyl-D-glucosamine(anhydrous)N-Acetylmuramic acid [periplasm] + H+ [periplasm] => N-Acetyl-D-glucosamine(anhydrous)N-Acetylmuramic acid [cytosol] + H+ [cytosol] | several | - | ALANTH_RS09760 [WP_026808309_1] | -
N-Acetyl-D-glucosamine(anhydrous)N-Acetylmuramyl beta -1,4-N-acetylglucosaminidase | N-Acetyl-D-glucosamine(anhydrous)N-Acetylmuramic acid + H2O => N-Acetyl-D-glucosamine + 1,6-anhydrous-N-Acetylmuramate | cytosol | - | WP_081801326.1 | -
N-acetylglucosamine kinase | N-Acetyl-D-glucosamine + ATP => N-Acetyl-D-glucosamine 6-phosphate + ADP + H+ | cytosol | 2.7.1.59 | - | -
1,6-anhydrous-N-Acetylmuramate kinase | 1,6-anhydrous-N-Acetylmuramate + ATP + H2O => N-acetylmuramate 6-phosphate + ADP + H+ | cytosol | - | - | -
GlcNAc-anhMurNAc tetrapeptide transport in via proton symport (periplasm) | N-Acetyl-D-glucosamine(anhydrous)N-Acetylmuramyl-tetrapeptide [periplasm] + H+ [periplasm] => N-Acetyl-D-glucosamine(anhydrous)N-Acetylmuramyl-tetrapeptide [cytosol] + H+ [cytosol] | several | - | ALANTH_RS09760 [WP_026808309_1] | -
N-Acetyl-D-glucosamine(anhydrous)N-Acetylmuramyl-tetrapeptide beta -1,4-N-acetylglucosaminidase | N-Acetyl-D-glucosamine(anhydrous)N-Acetylmuramyl-tetrapeptide + H2O => N-Acetyl-D-glucosamine + 1,6-anhydrous-N-Acetylmuramyl-tetrapeptide | cytosol | - | WP_081801326.1 | -
Anhydrous-N-Acetylmuramyl-tetrapeptide L,D-carboxypeptidase | 1,6-anhydrous-N-Acetylmuramyl-tetrapeptide + H2O => D-Alanine + 1,6-anhydrous-N-Acetylmuramyl-tripeptide | cytosol | - | - | -
Anhydrous-N-Acetylmuramyl-tripeptide amidase | 1,6-anhydrous-N-Acetylmuramyl-tripeptide + H2O => L-alanine-D-glutamate-meso-2,6-diaminoheptanedioate + 1,6-anhydrous-N-Acetylmuramate | cytosol | - | - | -
UDP-N-acetylmuramate:L-alanyl-gamma-D-glutamyl-meso-diaminopimelate ligase | L-alanine-D-glutamate-meso-2,6-diaminoheptanedioate + ATP + UDP-N-acetylmuramate => ADP + H+ + Phosphate + UDP-N-acetylmuramoyl-L-alanyl-D-gamma-glutamyl-meso-2,6-diaminopimelate | cytosol | - | - | -
Murein D,D-endopeptidase (murein4px4p) (periplasm) | H2O + Two disacharide linked murein units, tetrapeptide corsslinked tetrapeptide (A2pm->D-ala) (middle of chain) => Two linked disacharide tetrapeptide murein units (uncrosslinked, middle of chain) | periplasm | - | - | -
Murein lytic transglycosylase (murein4p4p) (periplasm) | Two linked disacharide tetrapeptide murein units (uncrosslinked, middle of chain) => 2 N-Acetyl-D-glucosamine(anhydrous)N-Acetylmuramyl-tetrapeptide | periplasm | - | ALANTH_RS07565 [WP_026807580_1] or WP_026807828.1 or mltA [WP_026808378_1] | -
Murein L,D-endopeptidase (murein3px3p) (periplasm) | H2O + Two disacharide linked murein units, tripeptide crosslinked tripeptide (A2pm->A2pm) (middle of chain) => Two linked disacharide tripeptide murein units (uncrosslinked, middle of chain) | periplasm | - | ALANTH_RS10010 [WP_026804023_1] or sppA [WP_026807412_1] or ALANTH_RS04655 [WP_026807950_1] or ALANTH_RS08535 [WP_026808132_1] or WP_029888310.1 or WP_034236770.1 | -
Murein lytic transglycosylase (murein3p3p) (periplasm) | Two linked disacharide tripeptide murein units (uncrosslinked, middle of chain) => 2 N-Acetyl-D-glucosamine(anhydrous)N-Acetylmuramyl-tripeptide | periplasm | - | ALANTH_RS07565 [WP_026807580_1] or WP_026807828.1 or mltA [WP_026808378_1] | -
GlcNAc-anhMurNAc tripeptide transport in via proton symport (periplasm) | N-Acetyl-D-glucosamine(anhydrous)N-Acetylmuramyl-tripeptide [periplasm] + H+ [periplasm] => N-Acetyl-D-glucosamine(anhydrous)N-Acetylmuramyl-tripeptide [cytosol] + H+ [cytosol] | several | - | ALANTH_RS09760 [WP_026808309_1] | -
N-Acetyl-D-glucosamine(anhydrous)N-Acetylmuramyl-tripeptide amidase | N-Acetyl-D-glucosamine(anhydrous)N-Acetylmuramyl-tripeptide + H2O => L-alanine-D-glutamate-meso-2,6-diaminoheptanedioate + N-Acetyl-D-glucosamine(anhydrous)N-Acetylmuramic acid | cytosol | - | - | -
Murein L,D-endopeptidase (murein5px3p) (periplasm) | H2O + Two disacharide linked murein units, pentapeptide corsslinked tripeptide (A2pm->A2pm) (middle of chain) => Two linked disacharide pentapeptide and tripeptide murein units (uncrosslinked, middle of chain) | periplasm | - | ALANTH_RS10010 [WP_026804023_1] or sppA [WP_026807412_1] or ALANTH_RS04655 [WP_026807950_1] or ALANTH_RS08535 [WP_026808132_1] or WP_029888310.1 or WP_034236770.1 | -
Murein lytic transglycosylase (murein4p3p) (periplasm) | Two linked disacharide tetrapeptide and tripeptide murein units (uncrosslinked, middle of chain) => N-Acetyl-D-glucosamine(anhydrous)N-Acetylmuramyl-tripeptide + N-Acetyl-D-glucosamine(anhydrous)N-Acetylmuramyl-tetrapeptide | periplasm | - | ALANTH_RS07565 [WP_026807580_1] or WP_026807828.1 or mltA [WP_026808378_1] | -

Subsystem: Murein Recycling